Fatty acid biosynthesis - Fusobacterium watanabei
KEGG pathway fwt00061
Organism: Fusobacterium watanabei (Prokaryotes > Bacteria > Fusobacteriota > Fusobacterium)
Projected from a reference pathway through KEGG orthologs, so not all of it need apply to this organism.
Only part of this genome's gene assignments is listed here.
Class: Metabolism > Lipid metabolism

## Reactions
Acetyl-[acyl-carrier protein] + Malonyl-[acyl-carrier protein] => Acetoacetyl-[acp]. Acetyl-[acyl-carrier protein] + Malonyl-[acyl-carrier protein] <=> Acetoacetyl-[acp] + CO2 + Acyl-carrier protein (R04355, EC 2.3.1.179). Catalysed by 3-oxoacyl-[acyl-carrier-protein] synthase II: fabF (CCUG74246_00590).
Butyryl-[acp] + Malonyl-[acyl-carrier protein] => 3-Oxohexanoyl-[acp]. Butyryl-[acp] + Malonyl-[acyl-carrier protein] <=> 3-Oxohexanoyl-[acp] + CO2 + Acyl-carrier protein (R04952, EC 2.3.1.179). Catalysed by 3-oxoacyl-[acyl-carrier-protein] synthase II: fabF.
Hexanoyl-[acp] + Malonyl-[acyl-carrier protein] => 3-Oxooctanoyl-[acp]. Hexanoyl-[acp] + Malonyl-[acyl-carrier protein] <=> 3-Oxooctanoyl-[acp] + CO2 + Acyl-carrier protein (R04957, EC 2.3.1.179). Catalysed by 3-oxoacyl-[acyl-carrier-protein] synthase II: fabF.
Octanoyl-[acp] + Malonyl-[acyl-carrier protein] => 3-Oxodecanoyl-[acp]. Octanoyl-[acp] + Malonyl-[acyl-carrier protein] <=> 3-Oxodecanoyl-[acp] + CO2 + Acyl-carrier protein (R04960, EC 2.3.1.179). Catalysed by 3-oxoacyl-[acyl-carrier-protein] synthase II: fabF.
Decanoyl-[acp] + Malonyl-[acyl-carrier protein] => 3-Oxododecanoyl-[acp]. Decanoyl-[acp] + Malonyl-[acyl-carrier protein] <=> 3-Oxododecanoyl-[acp] + CO2 + Acyl-carrier protein (R04963, EC 2.3.1.179). Catalysed by 3-oxoacyl-[acyl-carrier-protein] synthase II: fabF.
Dodecanoyl-[acyl-carrier protein] + Malonyl-[acyl-carrier protein] => 3-Oxotetradecanoyl-[acp]. Dodecanoyl-[acyl-carrier protein] + Malonyl-[acyl-carrier protein] <=> 3-Oxotetradecanoyl-[acp] + CO2 + Acyl-carrier protein (R04726, EC 2.3.1.179). Catalysed by 3-oxoacyl-[acyl-carrier-protein] synthase II: fabF.
Tetradecanoyl-[acp] + Malonyl-[acyl-carrier protein] => 3-Oxohexadecanoyl-[acp]. Tetradecanoyl-[acp] + Malonyl-[acyl-carrier protein] <=> 3-Oxohexadecanoyl-[acp] + CO2 + Acyl-carrier protein (R04968, EC 2.3.1.179). Catalysed by 3-oxoacyl-[acyl-carrier-protein] synthase II: fabF.
Acetyl-CoA <=> Malonyl-CoA. ATP + Acetyl-CoA + HCO3- <=> ADP + Orthophosphate + Malonyl-CoA (R00742, EC 6.4.1.2). Catalysed by acetyl-CoA carboxylase carboxyl transferase subunit beta: accD (CCUG74246_09235).
Acyl-[acyl-carrier protein] + Malonyl-[acyl-carrier protein] => 3-Oxoacyl-[acyl-carrier protein]. Acyl-[acyl-carrier protein] + Malonyl-[acyl-carrier protein] <=> 3-Oxoacyl-[acyl-carrier protein] + CO2 + Acyl-carrier protein (R02768, EC 2.3.1.179). Catalysed by 3-oxoacyl-[acyl-carrier-protein] synthase II: fabF.
Hexadecanoyl-[acp] + Malonyl-[acyl-carrier protein] => 3-Oxostearoyl-[acp]. Hexadecanoyl-[acp] + Malonyl-[acyl-carrier protein] <=> 3-Oxostearoyl-[acp] + Acyl-carrier protein + CO2 (R07762, EC 2.3.1.179). Catalysed by 3-oxoacyl-[acyl-carrier-protein] synthase II: fabF.

## Modules complete in this genome
Fatty acid biosynthesis, elongation (M00083)
